# Cell wall organisation > hemicellulose > xyloglucan > modification and degradation > alpha-L-fucosidase (FXG)

Organism: Gossypium hirsutum
Source: MapMan bin assignment (PLAZA 5.0)

Genes assigned to this bin (8):
Gohir.A02G073000 Gohir.A03G133500 Gohir.A03G133600 Gohir.D02G080200 Gohir.D02G080300 Gohir.D02G157800 Gohir.D02G158000 Gohir.D03G057950

Identifier: 21.2.1.2.7
Parent bin: Cell wall organisation > hemicellulose > xyloglucan > modification and degradation
